A KEGG organism pathway
Organism: Bradyrhizobium commune (Prokaryotes > Bacteria > Alphaproteobacteria > Bradyrhizobium)
Projected from a reference pathway through KEGG orthologs, so not all of it need apply to this organism.

Interactions and regulation (reference wiring, genes placed by orthology)
* Key: -> activation, -| inhibition, => induced expression, =| repressed expression, --- binding, -+- dissociation, ..> indirect effect, -/- lost interaction, ... state change.
* IC761_19650 [iscS] -> sseA/IC761_26495 [TST]/IC761_12920 [TST]
* IC761_19650 [iscS] -> IC761_28175 [tusA]
* moaD --- moeB
* moaD -> IC761_31545 [MOCS2B]
* IC761_19650 [iscS] -> moeB

Genes
* IC761_19650: cysteine desulfurase [K04487; EC 2.8.1.7]
* IC761_26495: sulfurtransferase [K01011; EC 2.8.1.1, 2.8.1.2]
* sseA (IC761_08490): 3-mercaptopyruvate sulfurtransferase [K01011; EC 2.8.1.1, 2.8.1.2]
* IC761_12920: sulfurtransferase [K01011; EC 2.8.1.1, 2.8.1.2]
* IC761_28175: sulfurtransferase TusA family protein [K04085; EC 2.8.1.-]
* mnmA (IC761_06670): tRNA 2-thiouridine(34) synthase MnmA [K00566; EC 2.8.1.13]
* IC761_31545: molybdenum cofactor biosynthesis protein MoaE [K03635; EC 2.8.1.12]
* moaA (IC761_22365): GTP 3',8-cyclase MoaA [K03639; EC 4.1.99.22]
* moaD (IC761_31540): molybdopterin converting factor subunit 1 [K03636]
* moeB (IC761_00330): molybdopterin-synthase adenylyltransferase MoeB [K21029; EC 2.7.7.80]
* moaC (IC761_17005): cyclic pyranopterin monophosphate synthase MoaC [K03637; EC 4.6.1.17]
* moaB (IC761_26715): molybdenum cofactor biosynthesis protein B [K03638; EC 2.7.7.75]
* thiS (IC761_08690): sulfur carrier protein ThiS [K03154]

This pathway is Sulfur relay system - Bradyrhizobium commune.
KEGG pathway bcou04122
Class: Genetic Information Processing > Folding, sorting and degradation

Ubiquitin and ubiquitin-like proteins (Ubls) are signalling messengers that control many cellular functions, such as cell proliferation, apoptosis, and DNA repair. It is suggested that Ub-protein modification evolved from prokaryotic sulfurtransfer systems. Molybdenum cofactor (Moco) and thiamin are sulfur-containing cofactors whose biosynthesis includes a key sulfur transfer step that uses unique sulfur carrier proteins, MoaD and ThiS. Ubiquitin, MoaD, and ThiS are all structurally related proteins whose C-termini are activated through adenylation by homologous E1-like enzymes. s2T biosynthesis may share similar chemistry with Moco and thiamin synthesis. In Saccharomyces cerevisiae, Urm1 and Uba4 function as part of a ubl protein conjugation system, though they have sequence homology to bacterial sulfur-transfer enzymes and the ability to function in sulfur transfer.
